A KEGG organism pathway
Organism: Microbacterium phoenicis (Prokaryotes > Bacteria > Actinomycetota > Microbacterium)
Genes are placed on KEGG's reference pathway by orthology. The organism may not use every step.
Only part of this genome's gene assignments is listed here.

[Reactions]
  dTDP-glucose => dTDP-4-oxo-6-deoxy-D-glucose. dTDP-glucose <=> dTDP-4-oxo-6-deoxy-D-glucose + H2O (R06513, EC 4.2.1.46). Catalysed by dTDP-glucose 4,6-dehydratase: rfbB (ABCU91_00140).

The pathway described above: Polyketide sugar unit biosynthesis - Microbacterium phoenicis
KEGG pathway mphb00523
Class: Metabolism > Metabolism of terpenoids and polyketides
